MapMan bin: Amino acid metabolism > biosynthesis > shikimate family > shikimate pathway
Species: Musa acuminata
Database: MapMan bin assignment (PLAZA 5.0)
Identifier: 4.1.5.1
Parent bin: Amino acid metabolism > biosynthesis > shikimate family
Child terms with annotated genes: Amino acid metabolism > biosynthesis > shikimate family > shikimate pathway > 3-deoxy-D-arabino-heptulosonate 7-phosphate (DAHP) synthase (5); Amino acid metabolism > biosynthesis > shikimate family > shikimate pathway > 3-dehydroquinate synthase (3); Amino acid metabolism > biosynthesis > shikimate family > shikimate pathway > 3-dehydroquinate dehydratase and shikimate dehydrogenase (4); Amino acid metabolism > biosynthesis > shikimate family > shikimate pathway > shikimate kinase (4); Amino acid metabolism > biosynthesis > shikimate family > shikimate pathway > 5-enolpyruvyl-shikimate 3-phosphate (EPSP) synthase (2); Amino acid metabolism > biosynthesis > shikimate family > shikimate pathway > chorismate synthase (2)

Amino acid metabolism > biosynthesis > shikimate family > shikimate pathway > 3-deoxy-D-arabino-heptulosonate 7-phosphate (DAHP) synthase (5):
Ma01_g14880, Ma04_g35430, Ma07_g12540, Ma10_g24640, Ma10_g30330

Amino acid metabolism > biosynthesis > shikimate family > shikimate pathway > 3-dehydroquinate synthase (3):
Ma10_g08500, Ma07_g19050, Ma10_g08510

Amino acid metabolism > biosynthesis > shikimate family > shikimate pathway > 3-dehydroquinate dehydratase and shikimate dehydrogenase (4):
Ma00_g01290, Ma06_g21530, Ma07_g03770, Ma07_g03780

Amino acid metabolism > biosynthesis > shikimate family > shikimate pathway > shikimate kinase (4):
Ma03_g20800, Ma06_g12440, Ma07_g19200, Ma09_g28180

Amino acid metabolism > biosynthesis > shikimate family > shikimate pathway > 5-enolpyruvyl-shikimate 3-phosphate (EPSP) synthase (2):
Ma02_g05120, Ma09_g21440

Amino acid metabolism > biosynthesis > shikimate family > shikimate pathway > chorismate synthase (2):
Ma11_g21220, Ma11_g00450
